Transport of organic anions

Organism: Xenopus tropicalis
Source: Reactome R-XTR-879518; GO: sodium-independent organic anion transport (GO:0043252)

Inferred computationally, by protein orthology, from the curated human pathway; names of forms and residue numbers follow that pathway's proteins.

Part of: SLC-mediated transport of organic anions

References, PMID: 14579113

Steps (the source gives no order):

Reaction 1: SLCOs, SLC16A2 transport T3,T4 from extracellular region to cytosol
Inputs: T3,T4 [extracellular region]
Outputs: T3,T4 [cytosol]
Catalyst: SLCOs, SLC16A2 dimer [plasma membrane], thyroid hormone transmembrane transporter activity
Where:
  T3,T4 = any of T3, T4
  T3 = 3,3',5-triiodo-L-thyronine zwitterion
  T4 = L-thyroxine zwitterion
  SLCOs, SLC16A2 dimer = any of slco1b3(1-691), slco4a1
References, PMID: 11316767, 25527620, 19797118, 30343886, 10601278, 10358072, 12351693

Reaction 2: SLCO4C1 mediates the transport of digoxin
Inputs: DIGX [extracellular region]
Outputs: DIGX [cytosol]
Catalyst: SLCO4C1 [plasma membrane], secondary active transmembrane transporter activity
Where:
  DIGX = digoxin
References, PMID: 14993604

Reaction 3: SLCO2B1 has a narrow substrate specificity
Inputs: SLCO2B1 substrates [extracellular region]
Outputs: SLCO2B1 substrates [cytosol]
Catalyst: SLCO2B1 [plasma membrane], secondary active transmembrane transporter activity
Where:
  SLCO2B1 substrates = any of E1S, BSP, DHEA-SO4
  E1S = estrone 3-sulfate(1-)
  BSP = bromosulfophthalein
  DHEA-SO4 = dehydroepiandrosterone sulfate(1-)
References, PMID: 11159893

Reaction 4: Transport (influx) of glycocholate and taurocholate by OATP-C
Inputs: GCCA, TCCA [extracellular region]
Outputs: GCCA, TCCA [cytosol]
Catalyst: slco1b3(1-691) [plasma membrane], bile acid transmembrane transporter activity
Where:
  GCCA, TCCA = any of GCCA, TCCA
  GCCA = glycocholate
  TCCA = taurocholate
References, PMID: 12663868, 11159893, 14699511, 10601278, 10358072
Follows, from another pathway: Efflux of bile salts from enterocytes to portal system by MRP3 (in Recycling of bile acids and salts)

Reaction 5: SLCO1B1 transports T3,T4 from extracellular region to cytosol
Inputs: T3,T4 [extracellular region]
Outputs: T3,T4 [cytosol]
Catalyst: slco1b3(1-691) [plasma membrane], thyroid hormone transmembrane transporter activity
References, PMID: 11316767, 10601278, 10358072

Reaction 6: SLCO1B3 transports ALB:(GCCA, TCCA) from extracellular region to cytosol
Inputs: GCCA, TCCA [extracellular region]
Outputs: GCCA, TCCA [cytosol]
Catalyst: slco1b3(1-702) [plasma membrane], bile acid transmembrane transporter activity
References, PMID: 12663868, 11159893, 14699511
Follows, from another pathway: Efflux of bile salts from enterocytes to portal system by MRP3 (in Recycling of bile acids and salts)

Reaction 7: PGT transports prostaglandins
Inputs: PGT substrates [extracellular region]
Outputs: PGT substrates [cytosol]
Catalyst: slco2a1 [plasma membrane], prostaglandin transmembrane transporter activity
Where:
  PGT substrates = any of PGD2, PGE1, PGE2, PGF2a
  PGD2 = prostaglandin D2(1-)
  PGE1 = prostaglandin E1
  PGE2 = prostaglandin E2(1-)
  PGF2a = prostaglandin F2alpha(1-)
References, PMID: 8787677

Genes (5): slco1b3, slco2a1, slco2b1, slco4a1, slco4c1